Signaling by VEGF

Organism: Schizosaccharomyces pombe
Source: Reactome R-SPO-194138; GO: vascular endothelial growth factor receptor signaling pathway (GO:0048010)

Inferred computationally, by protein orthology, from the curated human pathway; names of forms and residue numbers follow that pathway's proteins.

Part of: Signaling by Receptor Tyrosine Kinases
Sub-pathways:
- VEGFA-VEGFR2 Pathway

References, PMID: 16633338, 13678960, 15585754, 16336962, 16835467

Members (sub-pathways included) (15): SPAC6B12.03c, bit61, ccr1, ksg1, lcb4, pck1, pck2, pop3, sck1, sck2, sin1, ste20, swo1, tim54, tor2